Phospholipid metabolism in Microcystis aeruginosa NIES-843

Class: Lipid metabolism. Proteins placed by automatic annotation (unreviewed entries).

Member: acyl phosphate:glycerol-3-phosphate acyltransferase (EC 2.3.1.275). Genes: plsY (MAE_14640, B0JU98)
  an acyl phosphate + sn-glycerol 3-phosphate = a 1-acyl-sn-glycero-3-phosphate + phosphate [RHEA:34075]
Member: phosphate acyltransferase (EC 2.3.1.274). Genes: plsX (MAE_19480, B0JXE3)
  a fatty acyl-[ACP] + phosphate = an acyl phosphate + holo-[ACP] [RHEA:42292]
